Propanoate metabolism in Bacteroides graminisolvens DSM 19988
Subsystem of AGORA2 Bacteroides graminisolvens DSM 19988, a genome-scale metabolic model of Bacteroides graminisolvens DSM 19988, version 2.01. It holds 10 reactions and 15 genes.

1. Acetoacetyl Coenzyme A:Acetate Coa-Transferase, EC 6.2.1.16
   Acetoacetate + ATP + CoA → Acetoacetyl-CoA + AMP + Diphosphate  (cytosol)
   Genes: (g.207058.CDS.1342 or g.207058.CDS.884 or g.207058.CDS.411 or g.207058.CDS.2969 or g.207058.CDS.1150) and unknown gene
   Rhea 16120; KEGG R01357; MetaNetX MNXR95136

2. 2-Methylisocitrate Dehydratase, EC 4.2.1.99
   (Z)-but-2-ene-1,2,3-tricarboxylate + H2O ⇌ (2S,3R)-3-hydroxybutane-1,2,3-tricarboxylate  (cytosol)
   Genes: g.207058.CDS.928 or g.207058.CDS.2189
   MetaNetX MNXR3548

3. Methylmalonyl-CoA mutase, EC 5.4.99.2
   Succinyl-CoA ⇌ (R)-methylmalonyl-CoA(5-)  (cytosol)
   Genes: g.207058.CDS.1295 or g.207058.CDS.1509
   MetaNetX MNXR3604

4. methylmalonyl-CoA epimerase, EC 5.1.99.1
   (R)-methylmalonyl-CoA(5-) ⇌ (S)-methylmalonyl-CoA(5-)  (cytosol)
   Genes: g.207058.CDS.3000
   MetaNetX MNXR83385

5. S 2 Methyl 3 oxopropanoyl CoA pyruvate carboxyltransferase
   (S)-methylmalonyl-CoA(5-) + Pyruvate ⇌ Oxaloacetate + Propanoyl-CoA  (cytosol)
   Genes: g.207058.CDS.1364
   MetaNetX MNXR84576

6. Malonyl CoA pyruvate carboxytransferase
   Malonyl-CoA + Pyruvate ⇌ Acetyl-CoA + Oxaloacetate  (cytosol)
   Genes: g.207058.CDS.1364
   MetaNetX MNXR14578

7. Phosphate acetyltransferase, EC 2.3.1.8
   phosphate + Propanoyl-CoA → CoA + Propanoyl phosphate  (cytosol)
   Genes: g.207058.CDS.533
   MetaNetX MNXR4501

8. Propionate kinase, EC 2.7.2.1
   ADP + Propanoyl phosphate ⇌ ATP + Propionate  (cytosol)
   Genes: g.207058.CDS.373
   MetaNetX MNXR4375

9. 3-Oxopropanoate:NADP+ oxidoreductase (decarboxylating, CoA-acetylating)
   CoA + 3-oxopropanoate + NADP+ ⇌ H+ + Malonyl-CoA + NADPH  (cytosol)
   Genes: g.207058.CDS.91
   MetaNetX MNXR8994

10. 2-Oxobutanoate formate lyase, EC 2.3.1.54
   2-Oxobutanoate + CoA → Formate + Propanoyl-CoA  (cytosol)
   Genes: g.207058.CDS.1654
   MetaNetX MNXR3938

Genes: g.207058.CDS.1342, g.207058.CDS.884, g.207058.CDS.411, g.207058.CDS.2969, g.207058.CDS.1150, g.207058.CDS.1364, g.207058.CDS.928, g.207058.CDS.2189, g.207058.CDS.3000, g.207058.CDS.1295, g.207058.CDS.1509, g.207058.CDS.91, g.207058.CDS.1654, g.207058.CDS.373, g.207058.CDS.533